orange1.1g005715m.g targets
Citrus sinensis, PlantRegMap

Method: promoter scan with the factor's binding motif, no further support

Genes with the motif in their promoter (748):
orange1.1g000174m.g, orange1.1g000262m.g, orange1.1g000329m.g, orange1.1g000379m.g, orange1.1g000436m.g, orange1.1g000495m.g, orange1.1g000507m.g, orange1.1g000555m.g, orange1.1g000586m.g, orange1.1g000634m.g, orange1.1g000785m.g, orange1.1g000815m.g, orange1.1g000878m.g, orange1.1g000884m.g, orange1.1g000969m.g, orange1.1g001008m.g, orange1.1g001054m.g, orange1.1g001066m.g, orange1.1g001156m.g, orange1.1g001177m.g, orange1.1g001219m.g, orange1.1g001225m.g, orange1.1g001277m.g, orange1.1g001339m.g, orange1.1g001387m.g,
orange1.1g001404m.g, orange1.1g001412m.g, orange1.1g001441m.g, orange1.1g001449m.g, orange1.1g001465m.g, orange1.1g001466m.g, orange1.1g001492m.g, orange1.1g001649m.g, orange1.1g001690m.g, orange1.1g001743m.g, orange1.1g001897m.g, orange1.1g001966m.g, orange1.1g002026m.g, orange1.1g002041m.g, orange1.1g002100m.g, orange1.1g002276m.g, orange1.1g002376m.g, orange1.1g002466m.g, orange1.1g002489m.g, orange1.1g002522m.g, orange1.1g002532m.g, orange1.1g002824m.g, orange1.1g002877m.g, orange1.1g002886m.g, orange1.1g002948m.g,
orange1.1g002998m.g, orange1.1g003025m.g, orange1.1g003115m.g, orange1.1g003172m.g, orange1.1g003206m.g, orange1.1g003241m.g, orange1.1g003416m.g, orange1.1g003473m.g, orange1.1g003567m.g, orange1.1g003719m.g, orange1.1g003905m.g, orange1.1g003977m.g, orange1.1g003992m.g, orange1.1g004037m.g, orange1.1g004041m.g, orange1.1g004109m.g, orange1.1g004116m.g, orange1.1g004120m.g, orange1.1g004160m.g, orange1.1g004218m.g, orange1.1g004340m.g, orange1.1g004456m.g, orange1.1g004514m.g, orange1.1g004568m.g, orange1.1g004628m.g,
orange1.1g004663m.g, orange1.1g004687m.g, orange1.1g004954m.g, orange1.1g004959m.g, orange1.1g005003m.g, orange1.1g005029m.g, orange1.1g005031m.g, orange1.1g005064m.g, orange1.1g005082m.g, orange1.1g005092m.g, orange1.1g005099m.g, orange1.1g005105m.g, orange1.1g005243m.g, orange1.1g005307m.g, orange1.1g005363m.g, orange1.1g005579m.g, orange1.1g005621m.g, orange1.1g005706m.g, orange1.1g005735m.g, orange1.1g005837m.g, orange1.1g005863m.g, orange1.1g005934m.g, orange1.1g006016m.g, orange1.1g006022m.g, orange1.1g006045m.g,
orange1.1g006056m.g, orange1.1g006282m.g, orange1.1g006412m.g, orange1.1g006457m.g, orange1.1g006506m.g, orange1.1g006559m.g, orange1.1g006641m.g, orange1.1g006771m.g, orange1.1g006772m.g, orange1.1g006831m.g, orange1.1g006875m.g, orange1.1g006955m.g, orange1.1g006998m.g, orange1.1g007037m.g, orange1.1g007159m.g, orange1.1g007262m.g, orange1.1g007321m.g, orange1.1g007327m.g, orange1.1g007330m.g, orange1.1g007455m.g, orange1.1g007587m.g, orange1.1g007598m.g, orange1.1g007618m.g, orange1.1g007668m.g, orange1.1g007812m.g,
orange1.1g007895m.g, orange1.1g007913m.g, orange1.1g007956m.g, orange1.1g007975m.g, orange1.1g007982m.g, orange1.1g008030m.g, orange1.1g008048m.g, orange1.1g008089m.g, orange1.1g008096m.g, orange1.1g008110m.g, orange1.1g008112m.g, orange1.1g008143m.g, orange1.1g008155m.g, orange1.1g008290m.g, orange1.1g008942m.g, orange1.1g008946m.g, orange1.1g008986m.g, orange1.1g009018m.g, orange1.1g009022m.g, orange1.1g009040m.g, orange1.1g009144m.g, orange1.1g009204m.g, orange1.1g009268m.g, orange1.1g009271m.g, orange1.1g009303m.g,
orange1.1g009386m.g, orange1.1g009417m.g, orange1.1g009495m.g, orange1.1g009516m.g, orange1.1g009527m.g, orange1.1g009544m.g, orange1.1g009872m.g, orange1.1g010004m.g, orange1.1g010047m.g, orange1.1g010062m.g, orange1.1g010092m.g, orange1.1g010118m.g, orange1.1g010127m.g, orange1.1g010193m.g, orange1.1g010205m.g, orange1.1g010230m.g, orange1.1g010264m.g, orange1.1g010343m.g, orange1.1g010380m.g, orange1.1g010455m.g, orange1.1g010551m.g, orange1.1g010586m.g, orange1.1g010649m.g, orange1.1g010664m.g, orange1.1g010727m.g,
orange1.1g010804m.g, orange1.1g010823m.g, orange1.1g010868m.g, orange1.1g010883m.g, orange1.1g010896m.g, orange1.1g011116m.g, orange1.1g011173m.g, orange1.1g011189m.g, orange1.1g011220m.g, orange1.1g011268m.g, orange1.1g011329m.g, orange1.1g011423m.g, orange1.1g011481m.g, orange1.1g011494m.g, orange1.1g011551m.g, orange1.1g011565m.g, orange1.1g011581m.g, orange1.1g011642m.g, orange1.1g011678m.g, orange1.1g011707m.g, orange1.1g011711m.g, orange1.1g011721m.g, orange1.1g011756m.g, orange1.1g011777m.g, orange1.1g011817m.g,
orange1.1g011821m.g, orange1.1g011867m.g, orange1.1g011942m.g, orange1.1g012057m.g, orange1.1g012142m.g, orange1.1g012170m.g, orange1.1g012205m.g, orange1.1g012208m.g, orange1.1g012245m.g, orange1.1g012400m.g, orange1.1g012593m.g, orange1.1g012625m.g, orange1.1g012672m.g, orange1.1g012735m.g, orange1.1g012763m.g, orange1.1g012811m.g, orange1.1g012833m.g, orange1.1g013011m.g, orange1.1g013075m.g, orange1.1g013076m.g, orange1.1g013114m.g, orange1.1g013181m.g, orange1.1g013239m.g, orange1.1g013278m.g, orange1.1g013280m.g,
orange1.1g013342m.g, orange1.1g013389m.g, orange1.1g013591m.g, orange1.1g013780m.g, orange1.1g013871m.g, orange1.1g013935m.g, orange1.1g013973m.g, orange1.1g014038m.g, orange1.1g014079m.g, orange1.1g014118m.g, orange1.1g014329m.g, orange1.1g014400m.g, orange1.1g014421m.g, orange1.1g014423m.g, orange1.1g014493m.g, orange1.1g014522m.g, orange1.1g014547m.g, orange1.1g014598m.g, orange1.1g014650m.g, orange1.1g014782m.g, orange1.1g014817m.g, orange1.1g014829m.g, orange1.1g014854m.g, orange1.1g015164m.g, orange1.1g015255m.g,
orange1.1g015269m.g, orange1.1g015427m.g, orange1.1g015428m.g, orange1.1g015435m.g, orange1.1g015439m.g, orange1.1g015500m.g, orange1.1g015503m.g, orange1.1g015519m.g, orange1.1g015573m.g, orange1.1g015658m.g, orange1.1g015720m.g, orange1.1g015735m.g, orange1.1g015797m.g, orange1.1g016015m.g, orange1.1g016125m.g, orange1.1g016178m.g, orange1.1g016348m.g, orange1.1g016370m.g, orange1.1g016387m.g, orange1.1g016422m.g, orange1.1g016454m.g, orange1.1g016526m.g, orange1.1g016574m.g, orange1.1g016705m.g, orange1.1g016729m.g,
orange1.1g016791m.g, orange1.1g016800m.g, orange1.1g017118m.g, orange1.1g017195m.g, orange1.1g017256m.g, orange1.1g017332m.g, orange1.1g017399m.g, orange1.1g017578m.g, orange1.1g017629m.g, orange1.1g017665m.g, orange1.1g017778m.g, orange1.1g017854m.g, orange1.1g017862m.g, orange1.1g017895m.g, orange1.1g018088m.g, orange1.1g018121m.g, orange1.1g018177m.g, orange1.1g018201m.g, orange1.1g018218m.g, orange1.1g018223m.g, orange1.1g018341m.g, orange1.1g018356m.g, orange1.1g018493m.g, orange1.1g018496m.g, orange1.1g018508m.g,
orange1.1g018545m.g, orange1.1g018651m.g, orange1.1g018775m.g, orange1.1g018791m.g, orange1.1g018916m.g, orange1.1g019011m.g, orange1.1g019035m.g, orange1.1g019123m.g, orange1.1g019125m.g, orange1.1g019215m.g, orange1.1g019284m.g, orange1.1g019479m.g, orange1.1g019546m.g, orange1.1g019628m.g, orange1.1g019629m.g, orange1.1g019630m.g, orange1.1g019643m.g, orange1.1g019647m.g, orange1.1g019747m.g, orange1.1g019760m.g, orange1.1g019823m.g, orange1.1g019829m.g, orange1.1g019846m.g, orange1.1g019911m.g, orange1.1g020041m.g,
orange1.1g020107m.g, orange1.1g020109m.g, orange1.1g020225m.g, orange1.1g020230m.g, orange1.1g020294m.g, orange1.1g020404m.g, orange1.1g020430m.g, orange1.1g020582m.g, orange1.1g020820m.g, orange1.1g020854m.g, orange1.1g021205m.g, orange1.1g021241m.g, orange1.1g021263m.g, orange1.1g021272m.g, orange1.1g021321m.g, orange1.1g021381m.g, orange1.1g021391m.g, orange1.1g021436m.g, orange1.1g021456m.g, orange1.1g021502m.g, orange1.1g021866m.g, orange1.1g022048m.g, orange1.1g022116m.g, orange1.1g022381m.g, orange1.1g022412m.g,
orange1.1g022473m.g, orange1.1g022530m.g, orange1.1g022663m.g, orange1.1g022691m.g, orange1.1g022777m.g, orange1.1g022816m.g, orange1.1g022834m.g, orange1.1g022867m.g, orange1.1g022880m.g, orange1.1g023025m.g, orange1.1g023068m.g, orange1.1g023074m.g, orange1.1g023155m.g, orange1.1g023175m.g, orange1.1g023188m.g, orange1.1g023190m.g, orange1.1g023210m.g, orange1.1g023295m.g, orange1.1g023433m.g, orange1.1g023440m.g, orange1.1g023503m.g, orange1.1g023527m.g, orange1.1g023572m.g, orange1.1g023707m.g, orange1.1g023783m.g,
orange1.1g023837m.g, orange1.1g024067m.g, orange1.1g024153m.g, orange1.1g024170m.g, orange1.1g024265m.g, orange1.1g024489m.g, orange1.1g024577m.g, orange1.1g024595m.g, orange1.1g024783m.g, orange1.1g024818m.g, orange1.1g024842m.g, orange1.1g024863m.g, orange1.1g025044m.g, orange1.1g025092m.g, orange1.1g025105m.g, orange1.1g025155m.g, orange1.1g025297m.g, orange1.1g025384m.g, orange1.1g025415m.g, orange1.1g025548m.g, orange1.1g025946m.g, orange1.1g025990m.g, orange1.1g026015m.g, orange1.1g026096m.g, orange1.1g026117m.g,
orange1.1g026212m.g, orange1.1g026214m.g, orange1.1g026253m.g, orange1.1g026285m.g, orange1.1g026325m.g, orange1.1g026404m.g, orange1.1g026435m.g, orange1.1g026455m.g, orange1.1g026531m.g, orange1.1g026573m.g, orange1.1g026615m.g, orange1.1g026696m.g, orange1.1g026721m.g, orange1.1g026811m.g, orange1.1g026823m.g, orange1.1g026871m.g, orange1.1g026954m.g, orange1.1g026986m.g, orange1.1g026987m.g, orange1.1g027005m.g, orange1.1g027078m.g, orange1.1g027186m.g, orange1.1g027214m.g, orange1.1g027446m.g, orange1.1g027617m.g,
orange1.1g027662m.g, orange1.1g027680m.g, orange1.1g027681m.g, orange1.1g027771m.g, orange1.1g027886m.g, orange1.1g027908m.g, orange1.1g027929m.g, orange1.1g027935m.g, orange1.1g027999m.g, orange1.1g028060m.g, orange1.1g028094m.g, orange1.1g028126m.g, orange1.1g028130m.g, orange1.1g028133m.g, orange1.1g028221m.g, orange1.1g028358m.g, orange1.1g028369m.g, orange1.1g028532m.g, orange1.1g028671m.g, orange1.1g028694m.g, orange1.1g028704m.g, orange1.1g028735m.g, orange1.1g028788m.g, orange1.1g028863m.g, orange1.1g028872m.g,
orange1.1g028955m.g, orange1.1g029171m.g, orange1.1g029175m.g, orange1.1g029220m.g, orange1.1g029277m.g, orange1.1g029360m.g, orange1.1g029362m.g, orange1.1g029378m.g, orange1.1g029494m.g, orange1.1g029795m.g, orange1.1g029853m.g, orange1.1g029885m.g, orange1.1g030050m.g, orange1.1g030409m.g, orange1.1g030446m.g, orange1.1g030448m.g, orange1.1g030468m.g, orange1.1g030480m.g, orange1.1g030612m.g, orange1.1g030692m.g, orange1.1g030701m.g, orange1.1g030717m.g, orange1.1g030766m.g, orange1.1g030824m.g, orange1.1g030868m.g,
orange1.1g030902m.g, orange1.1g030936m.g, orange1.1g030972m.g, orange1.1g031000m.g, orange1.1g031107m.g, orange1.1g031135m.g, orange1.1g031292m.g, orange1.1g031370m.g, orange1.1g031500m.g, orange1.1g031575m.g, orange1.1g031636m.g, orange1.1g031707m.g, orange1.1g031714m.g, orange1.1g031731m.g, orange1.1g031783m.g, orange1.1g031826m.g, orange1.1g031851m.g, orange1.1g031898m.g, orange1.1g031927m.g, orange1.1g031973m.g, orange1.1g031985m.g, orange1.1g032125m.g, orange1.1g032151m.g, orange1.1g032157m.g, orange1.1g032234m.g,
orange1.1g032350m.g, orange1.1g032372m.g, orange1.1g032553m.g, orange1.1g032600m.g, orange1.1g032633m.g, orange1.1g032684m.g, orange1.1g032691m.g, orange1.1g032811m.g, orange1.1g032837m.g, orange1.1g033010m.g, orange1.1g033046m.g, orange1.1g033069m.g, orange1.1g033116m.g, orange1.1g033158m.g, orange1.1g033167m.g, orange1.1g033212m.g, orange1.1g033220m.g, orange1.1g033250m.g, orange1.1g033354m.g, orange1.1g033396m.g, orange1.1g033398m.g, orange1.1g033760m.g, orange1.1g033795m.g, orange1.1g033826m.g, orange1.1g033905m.g,
orange1.1g033936m.g, orange1.1g033954m.g, orange1.1g034008m.g, orange1.1g034154m.g, orange1.1g034187m.g, orange1.1g034303m.g, orange1.1g034342m.g, orange1.1g034361m.g, orange1.1g034402m.g, orange1.1g034457m.g, orange1.1g034458m.g, orange1.1g034486m.g, orange1.1g034519m.g, orange1.1g034556m.g, orange1.1g034643m.g, orange1.1g034658m.g, orange1.1g034732m.g, orange1.1g034737m.g, orange1.1g034746m.g, orange1.1g034881m.g, orange1.1g034913m.g, orange1.1g034965m.g, orange1.1g034976m.g, orange1.1g035111m.g, orange1.1g035113m.g,
orange1.1g035291m.g, orange1.1g035446m.g, orange1.1g035449m.g, orange1.1g035451m.g, orange1.1g035500m.g, orange1.1g035597m.g, orange1.1g035602m.g, orange1.1g035633m.g, orange1.1g035737m.g, orange1.1g035770m.g, orange1.1g035879m.g, orange1.1g036308m.g, orange1.1g036380m.g, orange1.1g036472m.g, orange1.1g036627m.g, orange1.1g036628m.g, orange1.1g036675m.g, orange1.1g036779m.g, orange1.1g036934m.g, orange1.1g036972m.g, orange1.1g037002m.g, orange1.1g037100m.g, orange1.1g037146m.g, orange1.1g037230m.g, orange1.1g037256m.g,
orange1.1g037265m.g, orange1.1g037312m.g, orange1.1g037397m.g, orange1.1g037441m.g, orange1.1g037464m.g, orange1.1g037487m.g, orange1.1g037584m.g, orange1.1g037743m.g, orange1.1g037790m.g, orange1.1g037816m.g, orange1.1g037825m.g, orange1.1g038087m.g, orange1.1g038161m.g, orange1.1g038180m.g, orange1.1g038211m.g, orange1.1g038380m.g, orange1.1g038546m.g, orange1.1g038609m.g, orange1.1g038613m.g, orange1.1g038638m.g, orange1.1g038672m.g, orange1.1g038745m.g, orange1.1g038801m.g, orange1.1g038829m.g, orange1.1g038837m.g,
orange1.1g038877m.g, orange1.1g038884m.g, orange1.1g039015m.g, orange1.1g039017m.g, orange1.1g039175m.g, orange1.1g039237m.g, orange1.1g039300m.g, orange1.1g039400m.g, orange1.1g039456m.g, orange1.1g039522m.g, orange1.1g039524m.g, orange1.1g039555m.g, orange1.1g039607m.g, orange1.1g039625m.g, orange1.1g039695m.g, orange1.1g039807m.g, orange1.1g039872m.g, orange1.1g039990m.g, orange1.1g040032m.g, orange1.1g040090m.g, orange1.1g040164m.g, orange1.1g040253m.g, orange1.1g040282m.g, orange1.1g040353m.g, orange1.1g040483m.g,
orange1.1g040619m.g, orange1.1g040711m.g, orange1.1g040839m.g, orange1.1g040936m.g, orange1.1g040993m.g, orange1.1g041017m.g, orange1.1g041038m.g, orange1.1g041129m.g, orange1.1g041132m.g, orange1.1g041298m.g, orange1.1g041364m.g, orange1.1g041368m.g, orange1.1g041376m.g, orange1.1g041635m.g, orange1.1g041760m.g, orange1.1g041781m.g, orange1.1g041891m.g, orange1.1g042074m.g, orange1.1g042177m.g, orange1.1g042209m.g, orange1.1g042278m.g, orange1.1g042280m.g, orange1.1g042284m.g, orange1.1g042324m.g, orange1.1g042326m.g,
orange1.1g042559m.g, orange1.1g042616m.g, orange1.1g042640m.g, orange1.1g042673m.g, orange1.1g042782m.g, orange1.1g042905m.g, orange1.1g042911m.g, orange1.1g042919m.g, orange1.1g042954m.g, orange1.1g042973m.g, orange1.1g043153m.g, orange1.1g043161m.g, orange1.1g043165m.g, orange1.1g043269m.g, orange1.1g043291m.g, orange1.1g043323m.g, orange1.1g043426m.g, orange1.1g043586m.g, orange1.1g043702m.g, orange1.1g043934m.g, orange1.1g043937m.g, orange1.1g043968m.g, orange1.1g044091m.g, orange1.1g044265m.g, orange1.1g044355m.g,
orange1.1g044438m.g, orange1.1g044450m.g, orange1.1g044554m.g, orange1.1g044567m.g, orange1.1g044706m.g, orange1.1g044762m.g, orange1.1g044799m.g, orange1.1g044922m.g, orange1.1g044984m.g, orange1.1g045014m.g, orange1.1g045094m.g, orange1.1g045193m.g, orange1.1g045232m.g, orange1.1g045244m.g, orange1.1g045255m.g, orange1.1g045268m.g, orange1.1g045342m.g, orange1.1g045379m.g, orange1.1g045472m.g, orange1.1g045475m.g, orange1.1g045501m.g, orange1.1g045524m.g, orange1.1g045545m.g, orange1.1g045732m.g, orange1.1g045757m.g,
orange1.1g045760m.g, orange1.1g045799m.g, orange1.1g045863m.g, orange1.1g045871m.g, orange1.1g045955m.g, orange1.1g046013m.g, orange1.1g046022m.g, orange1.1g046065m.g, orange1.1g046248m.g, orange1.1g046309m.g, orange1.1g046326m.g, orange1.1g046414m.g, orange1.1g046430m.g, orange1.1g046585m.g, orange1.1g046592m.g, orange1.1g046675m.g, orange1.1g046676m.g, orange1.1g046684m.g, orange1.1g046705m.g, orange1.1g046819m.g, orange1.1g046957m.g, orange1.1g047019m.g, orange1.1g047086m.g, orange1.1g047094m.g, orange1.1g047166m.g,
orange1.1g047228m.g, orange1.1g047241m.g, orange1.1g047340m.g, orange1.1g047422m.g, orange1.1g047450m.g, orange1.1g047481m.g, orange1.1g047538m.g, orange1.1g047564m.g, orange1.1g047637m.g, orange1.1g047712m.g, orange1.1g047907m.g, orange1.1g048050m.g, orange1.1g048056m.g, orange1.1g048103m.g, orange1.1g048166m.g, orange1.1g048191m.g, orange1.1g048209m.g, orange1.1g048225m.g, orange1.1g048502m.g, orange1.1g048543m.g, orange1.1g048574m.g, orange1.1g048728m.g, orange1.1g048746m.g
